Urate degradation in Paracoccus lutimaris

Class: Purine metabolism. Proteins placed by automatic annotation (unreviewed entries).

Other members. Genes: DFP89_101341 (A0A368Z909)
